# Ether lipid metabolism - Campylobacter rectus
KEGG pathway crx00565
Organism: Campylobacter rectus (Prokaryotes > Bacteria > Campylobacterota > Campylobacter)
Derived from the reference map by orthology, which does not show that the pathway is active here.
Class: Metabolism > Lipid metabolism

## Reactions
  O-1-Alk-1-enyl-2-acyl-sn-glycero-3-phosphoethanolamine => 1-(1-Alkenyl)-sn-glycero-3-phosphoethanolamine. O-1-Alk-1-enyl-2-acyl-sn-glycero-3-phosphoethanolamine + H2O <=> 1-(1-Alkenyl)-sn-glycero-3-phosphoethanolamine + Carboxylate (R07379, EC 3.1.1.4). Catalysed by phospholipase A1/A2: pldA (CRECT_0203).
  1-Radyl-2-acyl-sn-glycero-3-phosphocholine => 1-Organyl-2-lyso-sn-glycero-3-phosphocholine. 1-Radyl-2-acyl-sn-glycero-3-phosphocholine + H2O <=> 1-Organyl-2-lyso-sn-glycero-3-phosphocholine + Carboxylate (R07387, EC 3.1.1.4). Catalysed by phospholipase A1/A2: pldA.
